Pathway: Cytoskeleton in muscle cells - Limulus polyphemus (Atlantic horseshoe crab)
KEGG pathway lpol04820
Organism: Limulus polyphemus (Atlantic horseshoe crab) (Eukaryotes > Animals > other Arthropods > Chelicerates)
Derived from the reference map by orthology, which does not show that the pathway is active here.
Class: Cellular Processes > Cell motility

Genes
  106467608: LOW QUALITY PROTEIN: collagen alpha-1(I) chain-like [K06236]
  106463161: collagen alpha-1(XI) chain-like [K19721]
  106463331: collagen alpha-1(I) chain-like [K08131]
  106466373: collagen alpha-1(IX) chain-like [K08131]
  106471941: cartilage oligomeric matrix protein-like isoform X3 [K04659]
  106478104: thrombospondin-4-like [K04659]
  106464239: fibrillin-1-like [K23342]
  106468418: fibrillin-2-like [K23342]
  106458326: collagen alpha-5(IV) chain-like [K06237]
  106458328: LOW QUALITY PROTEIN: collagen alpha-2(IV) chain-like [K06237]
  106461267: collagen alpha-1(IV) chain-like [K06237]
  106461268: collagen alpha-2(IV) chain-like [K06237]
  106464694: collagen alpha-2(IV) chain-like isoform X1 [K06237]
  106466016: collagen alpha-5(IV) chain-like [K06237]
  106466618: collagen alpha-1(IV) chain-like [K06237]
  106472184: fibulin-1-like [K17307]
  106467335: laminin subunit alpha-2-like [K05637]
  106463554: integrin alpha-8-like [K06584]
  106466083: integrin alpha-PS2-like [K06584]
  106466382: integrin beta-PS-like [K05719]
  mys (106471539): integrin beta-PS-like [K05719]
  106475564: integrin beta-PS-like [K05719]
  106478316: integrin beta-PS-like [K05719]
  106470338: integrin beta-PS-like [K06493]
  106460878: talin-2-like [K06271]
  106462961: talin-2-like [K06271]
  106463224: LOW QUALITY PROTEIN: talin-1-like [K06271]
  Vinc (106461137): vinculin-like isoform X1 [K05700]
  106458028: actin, clone 403-like [K05692]
  106458470: actin, cytoplasmic 1 [K05692]
  106458621: actin, clone 403-like [K05692]
  106461112: LOW QUALITY PROTEIN: actin-3-like [K05692]
  106462016: actin-85C-like [K05692]
  106463139: actin, clone 302-like [K05692]
  106464742: actin-11 [K05692]
  106466814: actin, acrosomal process isoform-like [K05692]
  106472357: actin-3 [K05692]
  106472359: actin, cytoplasmic 1-like [K05692]
  106474132: actin-3 [K05692]
  106476490: actin, cytoplasmic 1-like [K05692]
  106476934: actin, acrosomal process isoform [K05692]
  Scgalpha (106467844): epsilon-sarcoglycan-like [K27061]
  Scgbeta (106461084): beta-sarcoglycan-like [K12566]
  106469962: zeta-sarcoglycan-like [K12563]
  106460856: sarcospan-like [K22194]
  106459004: dystrophin-like [K10366]
  Syn1 (106459867): beta-1-syntrophin-like isoform X1 [K24064]
  106468479: sodium/potassium-transporting ATPase subunit alpha-B-like isoform X1 [K01539; EC 7.2.2.13]
  106469824: sodium/potassium-transporting ATPase subunit alpha-like isoform X1 [K01539; EC 7.2.2.13]
  106473706: sodium/potassium-transporting ATPase subunit alpha-like [K01539; EC 7.2.2.13]
  106457257: sodium/potassium-transporting ATPase subunit beta-like isoform X1 [K01540]
  106458327: sodium/potassium-transporting ATPase subunit beta-like [K01540]
  106469121: sodium/potassium-transporting ATPase subunit beta-like [K01540]
  106469630: sodium/potassium-transporting ATPase subunit beta-like [K01540]
  106469785: sodium/potassium-transporting ATPase subunit beta-like [K01540]
  106476070: sodium/potassium-transporting ATPase subunit beta-like [K01540]
  111087950: sodium/potassium-transporting ATPase subunit beta-like [K01540]
  111087959: sodium/potassium-transporting ATPase subunit beta-like [K01540]
  106457846: spectrin alpha chain-like [K06114]
  106460433: spectrin alpha chain-like isoform X3 [K06114]
  106460552: spectrin alpha chain-like isoform X1 [K06114]
  106470005: spectrin alpha chain [K06114]
  106459460: spectrin beta chain, non-erythrocytic 1-like [K06115]
  106461743: LOW QUALITY PROTEIN: spectrin beta chain, non-erythrocytic 1-like [K06115]
  106462325: spectrin beta chain-like isoform X1 [K06115]
  106464222: spectrin beta chain-like [K06115]
  106466907: spectrin beta chain-like isoform X1 [K06115]
  106459672: muscle LIM protein 1-like [K09377]
  106468775: muscle LIM protein 1-like [K09377]
  106470074: muscle LIM protein 1-like [K09377]
  106470570: muscle LIM protein 1-like [K09377]
  106475668: muscle LIM protein 1-like [K09377]
  106458353: myosin heavy chain, muscle-like [K17751]
  106465372: myosin heavy chain, muscle-like [K17751]
  106467971: myosin heavy chain, muscle-like [K17751]
  106470429: myosin heavy chain, muscle-like [K17751]
  106475855: myosin heavy chain, muscle-like [K17751]
  106476307: myosin heavy chain, muscle-like [K17751]
  zip (106460397): myosin heavy chain, non-muscle-like [K10352]
  106461222: myosin heavy chain, non-muscle-like isoform X1 [K10352]
  106463941: myosin heavy chain, non-muscle-like [K10352]
  106468443: myosin heavy chain, non-muscle-like [K10352]
  106472803: myosin heavy chain, non-muscle-like [K10352]
  106460770: myosin regulatory light chain 2-like [K12755]
  106460802: myosin regulatory light polypeptide 9-like [K12755]
  106464358: myosin regulatory light polypeptide 9-like [K12755]
  106468725: myosin regulatory light chain 2-like [K12755]
  106465505: troponin T-like isoform X2 [K12046]
  106466154: troponin T, skeletal muscle-like isoform X1 [K12046]
  106471559: troponin T, skeletal muscle-like [K12046]
  106459995: tropomyosin-like [K10373]
  106465020: tropomyosin-like isoform X1 [K10373]
  106467245: LOW QUALITY PROTEIN: tropomyosin-like [K10373]
  106469147: tropomyosin-1, isoforms 9A/A/B-like isoform X1 [K10373]
  106469212: tropomyosin [K10373]
  106460780: titin-like [K12567; EC 2.7.11.1]
  106462582: LOW QUALITY PROTEIN: titin-like [K12567; EC 2.7.11.1]
  106471424: titin-like [K12567; EC 2.7.11.1]
  cpa (106457346): F-actin-capping protein subunit alpha-like [K10364]
  106475795: F-actin-capping protein subunit alpha-like [K10364]
  cpb (106466172): LOW QUALITY PROTEIN: F-actin-capping protein subunit beta-like [K10365]
  106464046: tropomodulin-like [K10370]
  106466036: tropomodulin-like [K10370]
  106461304: formin-like protein CG32138 [K23957]
  106467225: formin-like protein CG32138 [K23957]
  106468029: formin-like protein CG32138 [K23957]
  106468420: formin-like protein CG32138 [K23957]
  106478881: formin-like protein CG32138 [K23957]
  106457176: disheveled-associated activator of morphogenesis 1-like [K04512]
  DAAM (106462789): LOW QUALITY PROTEIN: disheveled-associated activator of morphogenesis 1-like [K04512]
  dia (106476350): protein diaphanous-like [K05745]
  106457911: alpha-enolase [K01689; EC 4.2.1.11]
  106459700: enolase [K01689; EC 4.2.1.11]
  106456833: ankyrin-2-like isoform X5 [K09255]
  106457879: uncharacterized protein LOC106457879 isoform X1 [K09255]
  106458236: LOW QUALITY PROTEIN: ankyrin-3-like [K09255]
  106460829: ankyrin-3-like [K09255]
  106463825: ankyrin-2-like isoform X1 [K09255]
  106457454: AMP deaminase 2 isoform X1 [K01490; EC 3.5.4.6]
  106464703: AMP deaminase 2-like [K01490; EC 3.5.4.6]
  106461568: delta(14)-sterol reductase-like isoform X1 [K19532; EC 1.3.1.70]
  106456859: lamin Dm0-like [K07611]
  106458036: lamin Dm0-like [K07611]
